A KEGG organism pathway
Organism: Microcystis sp. MC19 (Prokaryotes > Bacteria > Cyanobacteriota > Microcystis)
Projected from a reference pathway through KEGG orthologs, so not all of it need apply to this organism.
Only part of this genome's gene assignments is listed here.

Reaction sequence 1 (genes listed for only part of it):
1. Lycopene <=> gamma-Carotene (R05341, EC 5.5.1.19). Catalysed by lycopene cyclase CruP: B5D77_21845.
2. gamma-Carotene <=> beta-Carotene (R03824, EC 5.5.1.19). Catalysed by lycopene cyclase CruP: B5D77_21845.
3. beta-Carotene => beta-Cryptoxanthin. Reaction R07558.
4. beta-Cryptoxanthin => Zeaxanthin. Reaction R07559.

Further reactions:
  4,4'-Diaponeurosporenic acid <=> Glucosyl-4,4'-diaponeurosporenoate (R07655, EC 2.4.1.-). Catalysed by 4,4'-diaponeurosporenoate glycosyltransferase: B5D77_15210.

Name of this pathway: Carotenoid biosynthesis - Microcystis sp. MC19
KEGG pathway miq00906
Class: Metabolism > Metabolism of terpenoids and polyketides

Modules complete in this genome:
  Zeaxanthin biosynthesis, lycopene => beta-carotene => zeaxanthin (M01045)
